AGORA2 Bacteroides coprocola M16 DSM 17136: genome-scale metabolic model of Bacteroides coprocola M16 DSM 17136 (version 2.01)
AGORA2 reconstructs the metabolism of human-associated microbes: drafts from KBase/ModelSEED refined with the DEMETER pipeline (Heinken et al. 2023, PMID 36658342).

The model has 2024 reactions, 1744 metabolites and 666 genes. Metabolites by compartment: cytosol 890, extracellular space 427, periplasm 427.

Subsystems (reactions, genes):
- Transport, periplasmatic: 528, 0
- Exchange/demand reaction: 443, 103
- Drug metabolism: 180, 5
- Glycerophospholipid metabolism: 122, 14
- Fatty acid synthesis: 115, 10
- Nucleotide interconversion: 63, 35
- Lipopolysaccharide biosynthesis: 30, 10
- Folate metabolism: 28, 25
- Cell wall biosynthesis: 26, 14
- Glycolysis/gluconeogenesis: 25, 30
- Valine, leucine, and isoleucine metabolism: 24, 15
- Pyrimidine synthesis: 24, 19
- Peptide metabolism: 18, 4
- Biotin metabolism: 17, 9
- Citric acid cycle: 17, 18
- Glycine, serine, alanine, and threonine metabolism: 17, 19
- Methionine and cysteine metabolism: 16, 16
- Arginine and proline metabolism: 15, 16
- NAD metabolism: 15, 14
- Starch and sucrose metabolism: 14, 23
- Vitamin B2 metabolism: 13, 13
- Purine synthesis: 12, 13
- Pentose phosphate pathway: 12, 13
- Fructose and mannose metabolism: 12, 14
- CoA synthesis: 11, 8
- Ubiquinone and other terpenoid-quinone biosynthesis: 11, 10
- Histidine metabolism: 11, 8
- Phenylalanine metabolism: 11, 12
- Pentose and glucuronate interconversions: 10, 11
- Pyruvate metabolism: 10, 10
- Aminosugar metabolism: 10, 22
- Thiamine metabolism: 10, 15
- Tryptophan metabolism: 10, 12
- Reactions with no subsystem: 10, 1
- Terpenoid backbone biosynthesis: 10, 8
- Pyrimidine catabolism: 10, 9
- Alanine and aspartate metabolism: 9, 14
- Lysine metabolism: 8, 10
- Purine catabolism: 8, 7
- Glutamate metabolism: 8, 12
- Vitamin B6 metabolism: 7, 9
- Urea cycle: 6, 5
- Plant polysaccharide degradation: 6, 4
- Vitamin B12 metabolism: 6, 5
- Tyrosine metabolism: 5, 7
- Galactose metabolism: 5, 16
- Propanoate metabolism: 5, 6
- Glyoxylate and dicarboxylate metabolism: 4, 3
- Inositol phosphate metabolism: 4, 2
- Fatty acid oxidation: 3, 5
- Bile acid metabolism: 3, 0
- Unassigned: 3, 3
- ROS detoxification: 3, 6
- Nucleotide salvage pathway: 2, 2
- Butanoate metabolism: 2, 2
- Cholesterol metabolism: 2, 2
- Nucleotide sugar metabolism: 2, 2
- Sulfur metabolism: 2, 3
- Aminobenzoate degradation: 1, 2
- Glutathione metabolism: 1, 4
- Beta-alanine metabolism: 1, 1
- Benzoate degradation: 1, 1
- Heparan sulfate degradation: 1, 3
- tRNA Charging: 1, 1
- Tetrahydrobiopterin metabolism: 1, 1
- Miscellaneous: 1, 1
- Squalene and cholesterol synthesis: 1, 1
- Others: 1, 1
- Zeatin biosynthesis: 1, 1

Biomass reaction biomass536: 0.0078094 acyl carrier protein + 0.029088 Peptidoglycan polymer (n subunits) + 0.50006 L-alanine + 0.0078094 S-Adenosyl-L-methionine + 0.28827 L-arginine + 0.23468 L-asparagine + 0.23468 L-aspartate + 40.1701 ATP + 0.0078094 calcium(2+) + 0.0078094 Chloride + 0.0078094 Coenzyme A + 0.0078094 Co2+ + 0.029088 core oligosaccharide lipid A + 0.12988 CTP + 0.0078094 Cu2+ + 0.08898 L-cysteine + 0.011747 dATP + 0.011747 dCTP + 0.011747 dGTP + DNA replication + 0.02504 dTDP-L-rhamnose + 0.011747 dTTP + 0.0078094 Flavin adenine dinucleotide oxidized + 0.0078094 Fe2+ + 0.0078094 Fe3+ + 0.25601 L-glutamine + 0.25601 L-glutamate + 0.5958 Glycine + 0.2091 GTP + 34.7965 Water + 0.092623 L-histidine + 0.28255 L-isoleucine + 0.0078094 potassium + 0.02504 KDO(2)-lipid IV(A) with laurate + 0.43866 L-leucine + 0.33355 L-lysine + 0.14934 L-methionine + 0.0078094 magnesium + 0.0078094 Mn2+ + 0.0078094 Nicotinamide adenine dinucleotide + 0.0078094 Nicotinamide adenine dinucleotide phosphate + 0.18056 L-phenylalanine + 0.21543 L-proline + Protein biosynthesis + 0.0078094 Pyridoxal 5-phosphate + 0.0078094 Riboflavin + RNA transcription + 0.2097 L-serine + 0.0078094 sulfate + 0.24665 L-threonine + 0.055157 L-tryptophan + 0.13425 L-tyrosine + 0.029088 Undecaprenyl diphosphate + 0.14027 UTP + 0.4116 L-valine + 0.0078094 Zinc => 0.029088 Peptidoglycan polymer (n-1 subunits) + 40 ADP + 0.0078094 apoprotein + Produced biomass + 40 proton + 39.9922 hydrogenphosphate + 0.6024 Diphosphate